Pathway: Chloroalkane and chloroalkene degradation - Halomonas litopenaei
KEGG pathway hlb00625
Organism: Halomonas litopenaei (Prokaryotes > Bacteria > other Gammaproteobacteria > Halomonas)
The steps and any description are KEGG's general ones. This genome's genes are matched to them by orthology.
Only part of this genome's gene assignments is listed here.
Class: Metabolism > Xenobiotics biodegradation and metabolism

[Reactions]
- trans-3-Chloro-2-propene-1-ol => trans-3-Chloroallyl aldehyde. trans-3-Chloro-2-propene-1-ol + NAD+ <=> trans-3-Chloroallyl aldehyde + NADH + H+ (R05233, EC 1.1.1.1). Catalysed by S-(hydroxymethyl)glutathione dehydrogenase / alcohol dehydrogenase: ACS8MR_03925; acetaldehyde dehydrogenase / alcohol dehydrogenase: adhE (ACS8MR_02165).
- cis-3-Chloro-2-propene-1-ol => cis-3-Chloroallyl aldehyde. cis-3-Chloro-2-propene-1-ol + NAD+ <=> cis-3-Chloroallyl aldehyde + NADH + H+ (R05234, EC 1.1.1.1). Catalysed by S-(hydroxymethyl)glutathione dehydrogenase / alcohol dehydrogenase: ACS8MR_03925; acetaldehyde dehydrogenase / alcohol dehydrogenase: adhE.
